Pathway: Degradation of flavonoids - Pseudomonas palleroniana
KEGG pathway ppae00946
Organism: Pseudomonas palleroniana (Prokaryotes > Bacteria > other Gammaproteobacteria > Pseudomonas)
Genes are placed on KEGG's reference pathway by orthology. The organism may not use every step.
Class: Metabolism > Biosynthesis of other secondary metabolites

Flavonoids are polyphenolic compounds with the C6-C3-C6 skeleton structure. Natural flavonoids, including their O-glycoside and C-glycoside forms, are synthesized as plant secondary metabolites and thus ubiquitously found in foods of plant origin. Because of the potential health benefits of dietary flavonoids, there has been much interest in characterizing the involvement of gut microbiome and identifying key metabolites and their interactions. For example, equol metabolized from soy products is known to have estrogenic activity.

Reactions
- Naringenin <=> 5,7,8-Trihydroxy-2-(4-hydroxyphenyl)-2,3-dihydro-4H-chromen-4-one (R13074). Catalysed by naringenin degradation protein FdeE: LDL65_25105.
- Daidzin => Daidzein. Daidzin + H2O <=> Daidzein + beta-D-Glucose (R13051, EC 3.2.1.21). Catalysed by beta-glucosidase: bglX (LDL65_18080).
- Genistin => Genistein. Genistin + H2O <=> Genistein + beta-D-Glucose (R13052, EC 3.2.1.21). Catalysed by beta-glucosidase: bglX.
- Isoquercitrin => Quercetin. Isoquercitrin + H2O <=> Quercetin + beta-D-Glucose (R13065, EC 3.2.1.21). Catalysed by beta-glucosidase: bglX.
- Naringenin 7-O-beta-D-glucoside => Naringenin. Naringenin 7-O-beta-D-glucoside + H2O <=> Naringenin + beta-D-Glucose (R13081, EC 3.2.1.21). Catalysed by beta-glucosidase: bglX.
